Target: Atp8b4
Organism: Rattus norvegicus (translated from human by orthology)
Evidence: text mining, prediction, high-throughput screens or automatic expansion of pathway diagrams; not curated as such by hand
Identifier: A0A1B0GWR9

Text-mined or predicted regulation:
A0A0G2JSI8 regulates transcription of Atp8b4 [HTRIdb, ReMap, DoRothEA confidence D; PMID 20610535]
Transcription factors without a cited paper, each regulates transcription of Atp8b4: A0A8I5ZMQ8, Esr1, Fos, Gata2 [PAZAR, ReMap, DoRothEA confidence B]; A0A8I6APA0, A6HB98, A6HIJ2, A6HJ62, A6IXY6, A6K0R2, Atf3, Cebpb, Erg, Fosl2, Foxo1, Gata1, Hmbox1, Kmt2a, Lyl1, Meis1, Meis2, Ncoa2, Ncoa3, Nfe2, Nr2f2, Nr3c1, Nr4a1, Nr5a2, Q6MG87, Runx1, Smad1, Stat5b, Tcf7l2, Tfap2a, Znf24 [ReMap, DoRothEA confidence D]; A6IHU9, A6KC47, Gata3, Hnf4a, Mitf, Tal1, Tfap2c, Tp53 [PAZAR, DoRothEA confidence D]; Fli1, Ikzf1, Runx2 [ARACNe-GTEx, ReMap, DoRothEA confidence C]; Foxa1 [HOCOMOCO, PAZAR, ReMap, DoRothEA confidence B]; Foxp1 [JASPAR, PAZAR, DoRothEA confidence C]; Rela [JASPAR, ReMap, DoRothEA confidence C]; Spi1 [ARACNe-GTEx, PAZAR, ReMap, DoRothEA confidence B]